MapMan bin: Protein homeostasis > ubiquitin-proteasome system > membrane-associated protein degradation > ER-associated protein degradation (ERAD) > delivery to proteasome
Species: Physcomitrium patens
Database: MapMan bin assignment (PLAZA 5.0)
Identifier: 19.2.4.2.4
Parent bin: Protein homeostasis > ubiquitin-proteasome system > membrane-associated protein degradation > ER-associated protein degradation (ERAD)
Child terms with annotated genes: Protein homeostasis > ubiquitin-proteasome system > membrane-associated protein degradation > ER-associated protein degradation (ERAD) > delivery to proteasome > ubiquitin shuttling factor (RAD23) (6); Protein homeostasis > ubiquitin-proteasome system > membrane-associated protein degradation > ER-associated protein degradation (ERAD) > delivery to proteasome > ubiquitin shuttling factor (DDI1) (2); Protein homeostasis > ubiquitin-proteasome system > membrane-associated protein degradation > ER-associated protein degradation (ERAD) > delivery to proteasome > ubiquitin shuttling factor (DSK2) (4)

Protein homeostasis > ubiquitin-proteasome system > membrane-associated protein degradation > ER-associated protein degradation (ERAD) > delivery to proteasome > ubiquitin shuttling factor (RAD23) (6):
- Pp3c18_16750
- LOC112280274 (YTH domain-containing protein ECT2)
- LOC112274407 (ubiquitin receptor RAD23c)
- LOC112287222 (ubiquitin receptor RAD23b)
- LOC112287242 (YTH domain-containing protein ECT4)
- Pp3c21_210

Protein homeostasis > ubiquitin-proteasome system > membrane-associated protein degradation > ER-associated protein degradation (ERAD) > delivery to proteasome > ubiquitin shuttling factor (DDI1) (2):
- LOC112294261 (protein DNA-DAMAGE INDUCIBLE 1)
- LOC112281861 (protein DNA-DAMAGE INDUCIBLE 1)

Protein homeostasis > ubiquitin-proteasome system > membrane-associated protein degradation > ER-associated protein degradation (ERAD) > delivery to proteasome > ubiquitin shuttling factor (DSK2) (4):
Pp3c4_6722 Pp3c4_6720 LOC112289805 LOC112285923
